Tricarboxylic acid cycle in Micromonospora pattaloongensis

Class: Carbohydrate metabolism. Proteins placed by automatic annotation (unreviewed entries).

Sub-pathway: (S)-malate from fumarate
Step 1 of 1: fumarate hydratase (EC 4.2.1.2). Genes: fumC (SAMN05444365_101688, A0A1H3H6V9)
  (S)-malate = fumarate + H2O [RHEA:12460]

Sub-pathway: isocitrate from oxaloacetate
Step 1 of 2: citrate synthase (unknown stereospecificity) (EC 2.3.3.16); citrate (Si)-synthase (EC 2.3.3.1). Genes: SAMN05444365_1093 (A0A1H3RRL6)
  oxaloacetate + acetyl-CoA + H2O = citrate + CoA + H(+) [RHEA:16845]
Step 2 of 2: aconitate hydratase (EC 4.2.1.3). Genes: SAMN05444365_105376 (A0A1H3QCH2)
  citrate = D-threo-isocitrate [RHEA:10336]

Sub-pathway: succinyl-CoA from 2-oxoglutarate (dehydrogenase route)
Step 1 of 1: dihydrolipoyllysine-residue succinyltransferase (EC 2.3.1.61); oxoglutarate dehydrogenase (succinyl-transferring) (EC 1.2.4.2). Genes: SAMN05444365_101210 (A0A1H3FYG4)
  N(6)-[(R)-dihydrolipoyl]-L-lysyl-[protein] + succinyl-CoA = N(6)-[(R)-S(8)-succinyldihydrolipoyl]-L-lysyl-[protein] + CoA [RHEA:15213]
  N(6)-[(R)-lipoyl]-L-lysyl-[protein] + 2-oxoglutarate + H(+) = N(6)-[(R)-S(8)-succinyldihydrolipoyl]-L-lysyl-[protein] + CO2 [RHEA:12188]

Sub-pathway: succinate from succinyl-CoA (ligase route)
Step 1 of 1: succinate--CoA ligase (ADP-forming) (EC 6.2.1.5); succinate--CoA ligase (GDP-forming) (EC 6.2.1.4). Genes: sucD (SAMN05444365_103334, A0A1H3MD96), sucC (SAMN05444365_103335, A0A1H3MEH9)
  succinate + ATP + CoA = succinyl-CoA + ADP + phosphate [RHEA:17661]
  GTP + succinate + CoA = succinyl-CoA + GDP + phosphate [RHEA:22120]

Not placed at a step:
Other members. Genes: SAMN05444365_11262 (A0A1H3SLR4)
